Organism: Sphagnum fallax
Source: SfallaxCyc enzyme list, placed on PMN pathways by enzyme name (computationally predicted pathway/genome database)

Reaction steps:
1. a very-long-chain fatty acyl-CoA + NADPH + H+ => a very-long-chain fatty aldehyde + coenzyme A + NADP+ (EC 1.2.1)
   no enzyme is linked to this step in the database
2. a very-long-chain fatty aldehyde => an alkane + carbon monoxide (EC 4.1.99.5)
   enzyme: fatty aldehyde decarbonylase, encoded by Sphfalx06G081400, Sphfalx13G081100, Sphfalx07G103400, Sphfalx09G063600, Sphfalx17G092400, Sphfalx04G088400
3. an alkane => a secondary alcohol
   no enzyme is linked to this step in the database
4. a secondary alcohol + an oxidized electron carrier => a ketone + a reduced two electron carrier (EC 1.1.99)
   no enzyme is linked to this step in the database
5. a very-long-chain fatty acyl-CoA + 2 NADPH + 2 H+ => a very-long-chain fatty alcohol + 2 NADP+ + coenzyme A (EC 1.2.1)
   no enzyme is linked to this step in the database
6. a very-long-chain fatty alcohol + a long-chain fatty acyl-CoA => a wax ester + coenzyme A (EC 2.3.1.75)
   no enzyme is linked to this step in the database

Genes (6): Sphfalx06G081400, Sphfalx13G081100, Sphfalx07G103400, Sphfalx09G063600, Sphfalx17G092400, Sphfalx04G088400

This is the pathway cuticular wax biosynthesis

Identifier: PWY-282
Pathway class: Epidermal Structures; Fatty Acid and Lipid Biosynthesis
Linked pathways: a very-long-chain fatty acyl-CoA -> very long chain fatty acid biosynthesis I
Evidence in the reference record: experimental
References: PMID 10330468, 16980563, 18621978, 17905869

Summary (from the reference record of this pathway):
Above-ground epidermal surfaces of vascular plants are covered by a lipophilic layer known as the cuticle. Plant cuticles are composed of cutin (cutin biosynthesis) and cuticular wax. The major components of cuticular wax are very long chain fatty acids (chain length is greater than 18 carbon) and very long chain fatty acid derived aldehydes, alkanes, secondary alcohols, ketones, primary alcohols, and wax esters. The composition of cuticular wax varies among species and even within species in different tissues and at different developmental stages.
